Organism: Solanum lycopersicum
Source: MapMan bin assignment (MapMan store resource 539)

Genes assigned to this bin (6):
- LOC101247848 (kinesin-like protein KIN-5C)
- LOC101255463 (kinesin-like protein KIN-5D)
- LOC101257029 (kinesin-like protein KIN-5C)
- LOC101257270 (kinesin-like protein KIN-5D)
- LOC101268334 (kinesin-like protein KIN-5B)
- Solyc09g007030

MapMan bin: Cytoskeleton organisation > microtubular network > Kinesin microtubule-based motor protein activities > motor protein (Kinesin-5)
Identifier: 20.1.3.4
Parent bin: Cytoskeleton organisation > microtubular network > Kinesin microtubule-based motor protein activities
